Gut microbiome atlas model msp_0423: Butanoate metabolism
Organism: unclassified Oscillibacter (metagenomic species pangenome msp_0423)
8 reactions.
The model file names no subsystems; reactions are grouped by the subsystem or pathway that their identifiers have in BiGG, VMH, KEGG or MetaCyc, so a group may be only a fragment of its pathway.

- Phosphate + H+ + Butyryl-CoA <-> CoA + Butanoylphosphate in the cytosol. Butanoyl-CoA:orthophosphate butanoyltransferase (EC 2.3.1.19), no gene assigned.
- NADH + H+ + 4-Oxobutanoate -> NAD + 4-Hydroxybutanoate in the cytosol. 4-Hydroxybutanoate:NAD+ oxidoreductase (EC 1.1.1.61), no gene assigned.
- Acetyl-CoA + 4-Hydroxybutanoate <-> Acetate + 4-Hydroxybutyryl-CoA in the cytosol. acetyl-CoA: 4-hydroxybutanoate CoA transferase (EC 2.8.3.-), no gene assigned.
- 4-Hydroxybutyryl-CoA <-> H2O + 3-Butenoyl-CoA in the cytosol. 4-hydroxybutyryl-CoA dehydratase (EC 4.2.1.120), no gene assigned.
- 3-Butenoyl-CoA <-> Crotonyl-CoA in the cytosol. Vinylacetyl-CoA delta3-delta2-isomerase (EC 5.3.3.3), no gene assigned.
- NADH + H+ + DTYL -> NAD + ACTN in the cytosol. Acetoin:NAD+ oxidoreductase (EC 1.1.1.5, 1.1.1.4), no gene assigned.
- NADH + H+ + ACTN -> NAD + (S,S)-2,3-Butanediol in the cytosol. (S,S)-Butane-2,3-diol:NAD+ oxidoreductase (EC 1.1.1.76), no gene assigned.
- NAD + BDOH <-> NADH + H+ + ACTN in the cytosol. (R,R)-Butane-2,3-diol:NAD+ oxidoreductase (EC 1.1.1.4), no gene assigned.